Organism: Zea mays Oh43
Source: MaizeGDB_E2P2_Oh43 E2P2 pathway table (computationally predicted pathway/genome database)

Steps:
1. 3-phospho-D-glycerate + NAD+ <=> H+ + 3-phosphooxypyruvate + NADH (EC 1.1.1.95)
   enzyme: phosphoglycerate dehydrogenase, encoded by Zm00039ab041250, Zm00039ab068620, Zm00039ab097660, Zm00039ab397480, Zm00039ab441860
2. L-glutamate + 3-phosphooxypyruvate <=> O-phospho-L-serine + 2-oxoglutarate (EC 2.6.1.52)
   enzyme: phosphoserine transaminase, encoded by Zm00039ab004720
3. O-phospho-L-serine + H2O => L-serine + phosphate (EC 3.1.3.3; location: periplasm (sensu Gram-negative Bacteria), cytosol)
   enzyme: phosphoserine phosphatase, encoded by Zm00039ab037670, Zm00039ab038560, Zm00039ab091810, Zm00039ab168160, Zm00039ab200400, Zm00039ab312620, Zm00039ab362400, Zm00039ab387240, Zm00039ab427020

Genes (15): Zm00039ab041250, Zm00039ab068620, Zm00039ab097660, Zm00039ab397480, Zm00039ab441860, Zm00039ab004720, Zm00039ab037670, Zm00039ab038560, Zm00039ab091810, Zm00039ab168160, Zm00039ab200400, Zm00039ab312620, Zm00039ab362400, Zm00039ab387240, Zm00039ab427020

Pathway name: L-serine biosynthesis I

Identifier: SERSYN-PWY
Pathway class: L-serine Biosynthesis
Linked pathways: 3-phospho-D-glycerate -> glycolysis I (from glucose 6-phosphate); L-serine -> L-tryptophan biosynthesis -> glycine biosynthesis I -> L-cysteine biosynthesis I; 3-phospho-D-glycerate -> Glycolysis
Evidence in the reference record: experimental

Summary (from the reference record of this pathway):
Serine biosynthesis in plants proceeds by two pathways, the so called phosphorylated pathway and the glycolate pathway. In the phosphorylated pathway (depicted here), serine is derived from 3-phosphoglycerate, an intermediate of glycolysis. This pathway also operates in bacteria, yeast, and animals. In the glycolate pathway, which is part of photorespiration (photorespiration), serine is derived from glycolate via glycine. The glycolate pathway dominates in the photosynthetic tissues. Most of the serine produced in this pathway continues with the photorespiration pathway and is returned to Calvin cycle via hydroxypyruvate and glycerate. The phosphorylated pathway is thought to contribute to serine biosynthesis in the dark and in non-photosynthetic tissues. Genes of the phosphorylated pathway are upregulated by high salinity, flood and cold. It indicates that the phosphorylated pathway is also important in supplying serine under environmental stresses.
